MapMan bin: Protein biosynthesis > organelle machinery > mitochondrial ribosome > large ribosomal subunit proteome > component mtRPL14
Species: Physcomitrium patens
Database: MapMan bin assignment (PLAZA 5.0)
Identifier: 17.7.1.1.13
Parent bin: Protein biosynthesis > organelle machinery > mitochondrial ribosome > large ribosomal subunit proteome

Genes assigned to this bin (1):
- LOC112279481 (uncharacterized LOC112279481)
